755172.32 (emmamglass/ProbioticsAndWomensHealth): Lipopolysaccharide biosynthesis
Organism: Aedoeadaptatus coxii
4 reactions and 3 genes.
The model file names no subsystems; reactions are grouped by the subsystem or pathway that their identifiers have in BiGG, VMH, KEGG or MetaCyc, so a group may be only a fragment of its pathway.
Gene identifiers with a prefix, such as mpz:Marpi_1233, appear to be sequence matches in KEGG and can belong to other species.

reaction | equation | compartment | EC | gene rule | PMID
sedoheptulose 7-phosphate isomerase | Sedoheptulose7-phosphate <=> D-Glycero-D-manno-heptose7-phosphate | cytosol | 5.3.1.28 | mpz:Marpi_1233 | -
D-glycero-alpha-D-manno-heptose 7-phosphate aldose-ketose-isomerase | Sedoheptulose7-phosphate <=> (5R)-5-[(1R)-1-hydroxy-2-(phosphonatooxy)ethyl]-alpha-D-lyxopyranose | cytosol | 5.3.1.28 | mpz:Marpi_1233 | -
Endotoxin Synthesis (myristoyl transferase) | kdo2-lipid a + ACP <=> Lauroyl-KDO2-lipid IV(A) + Myristoyl-ACP | cytosol | 2.3.1.- | btrh:F543_17070 | -
Udp-2,3-Bis(3-Hydroxytetradecanoyl)Glucosamine:2,3-Bis-(3-Hydroxytetradecanoyl)-Alpha-D-Glucosaminyl-1-Phosphate 2,3-Bis(3-Hydroxytetradecanoyl)-Glucosaminyltransferase | UDP-2,3-bis(3-hydroxytetradecanoyl)glucosamine + Lipid X <=> Lipid A disaccharide + UDP | cytosol | 2.4.1.182 | bacc:BRDCF_p905 | -